Organism: Budvicia aquatica. Proteins placed by automatic annotation (unreviewed entries).

Sub-pathway: L-cysteine from L-serine
Step 1 of 2: serine O-acetyltransferase (EC 2.3.1.30). Genes: CRN84_01125 (A0A2C6DGU9)
  L-serine + acetyl-CoA = O-acetyl-L-serine + CoA [RHEA:24560]
Step 2 of 2: cysteine synthase (EC 2.5.1.47). Genes: cysK (CRN84_22155, A0A2C6DKS3), cysM (CRN84_22205, A0A2C6DTP2)
  O-acetyl-L-serine + hydrogen sulfide = L-cysteine + acetate [RHEA:14829]

Pathway: L-cysteine biosynthesis (amino-acid biosynthesis) in Budvicia aquatica.
